MapMan bin: Cytoskeleton organisation > nuclear dynamics > nuclear shape determination > lamin-like protein (CRWN)
Species: Fragaria vesca
Database: MapMan bin assignment (PLAZA 5.0)
Identifier: 20.4.3.1
Parent bin: Cytoskeleton organisation > nuclear dynamics > nuclear shape determination

Genes assigned to this bin (3):
- FvH4_1g18512
- FvH4_4g28241
- FvH4_6g45461
